A KEGG organism pathway
Organism: Bartonella ancashensis (Prokaryotes > Bacteria > Alphaproteobacteria > Bartonella)
Projected from a reference pathway through KEGG orthologs, so not all of it need apply to this organism.

Reactions
Indole-3-acetaldehyde => Indole-3-acetate. Indole-3-acetaldehyde + NAD+ + H2O <=> Indole-3-acetate + NADH + H+ (R02678, EC 1.2.1.3). Catalysed by aldehyde dehydrogenase (NAD+): PU02_0022.
2-Oxoadipate => Glutaryl-CoA. 2-Oxoadipate + CoA + NAD+ <=> Glutaryl-CoA + CO2 + NADH + H+ (R01933, EC 1.2.1.-). Catalysed by dihydrolipoyl dehydrogenase: PU02_1121, PU02_0430; 2-oxoglutarate dehydrogenase E2 component (dihydrolipoamide succinyltransferase): PU02_0431.
5-Hydroxyindoleacetaldehyde => 5-Hydroxyindoleacetate. 5-Hydroxyindoleacetaldehyde + NAD+ + H2O <=> 5-Hydroxyindoleacetate + H+ + NADH (R04903, EC 1.2.1.3). Catalysed by aldehyde dehydrogenase (NAD+): PU02_0022.

Compounds on the reference map, across all species
Acetyl-CoA; L-Tryptophan; Anthranilate; 2-Oxoadipate; L-Kynurenine; Indolepyruvate; Acetoacetyl-CoA; Tryptamine; Indole; Glutaryl-CoA; 3-Hydroxyanthranilate; Indole-3-acetaldehyde; 5-Hydroxy-L-tryptophan; Serotonin; Crotonoyl-CoA; Indole-3-acetate; Indole-3-ethanol; N-Acetylserotonin; 7,8-Dihydroxykynurenate; (S)-3-Hydroxybutanoyl-CoA; 7,8-Dihydro-7,8-dihydroxykynurenate; 4-(2-Aminophenyl)-2,4-dioxobutanoate; Melatonin; 4-Hydroxy-2-quinolinecarboxylic acid; 2-Aminophenol; 2-Aminophenoxazin-3-one; N-Acetylisatin; 2-Aminomuconate; N-Acetylindoxyl; Xanthurenic acid; (Indol-3-yl)acetamide; L-Formylkynurenine; 2,3-Dihydroxyindole; Indole-3-acetaldehyde oxime; 3-Indoleacetonitrile; 3-Hydroxy-L-kynurenine; (Indol-3-yl)glycolaldehyde; gamma-Oxalocrotonate; 2-Formylaminobenzaldehyde; Quinolinate; 2-Aminomuconate semialdehyde; 2-Amino-3-carboxymuconate semialdehyde; 5-Hydroxyindoleacetaldehyde; 5-Hydroxyindoleacetate; 3-Hydroxykynurenamine; 4,8-Dihydroxyquinoline; 5-Hydroxykynurenamine; 4,6-Dihydroxyquinoline; Cinnavalininate; 5-(3'-Carboxy-3'-oxopropenyl)-4,6-dihydroxypicolinate; Formyl-N-acetyl-5-methoxykynurenamine; 6-Hydroxymelatonin; 3-Methylindolepyruvate; 4-(2-Amino-3-hydroxyphenyl)-2,4-dioxobutanoate; 5-Hydroxyindolepyruvate; Formyl-5-hydroxykynurenamine; 5-Hydroxy-N-formylkynurenine; 5-Hydroxykynurenine; 4-(2-Amino-5-hydroxyphenyl)-2,4-dioxobutanoate; Formylanthranilate; 5-(2'-Formylethyl)-4,6-dihydroxypicolinate; 5-(2'-Carboxyethyl)-4,6-dihydroxypicolinate; 5-(3'-Carboxy-3'-oxopropyl)-4,6-dihydroxypicolinate; Indoxyl; 5-Methoxytryptamine; 5-Methoxyindoleacetate; 6-Hydroxykynurenate; 8-Methoxykynurenate; 3-Methoxyanthranilate; 5-Hydroxyindoleacetylglycine; 3-Methyldioxyindole; 2-Formaminobenzoylacetate; Glucobrassicin; N-Methylserotonin; N-Methyltryptamine; Skatole; Picolinic acid; Indolylmethylthiohydroximate; Indolylmethyl-desulfoglucosinolate; S-(Indolylmethylthiohydroximoyl)-L-cysteine; N-Hydroxyl-tryptamine; (R)-(Indol-3-yl)lactate; 2-Oxoindole-3-acetate

Name of this pathway: Tryptophan metabolism - Bartonella ancashensis
KEGG pathway banc00380
Class: Metabolism > Amino acid metabolism

Related pathways
Glycolysis / Gluconeogenesis; Phenylalanine, tyrosine and tryptophan biosynthesis; Nicotinate and nicotinamide metabolism
